Pathway: Phenylalanine metabolism - Nanohaloarchaea archaeon SG9
KEGG pathway nac00360
Organism: Nanohaloarchaea archaeon SG9 (Prokaryotes > Archaea > Methanobacteriota > unclassified Nanohaloarchaea)
Genes are placed on KEGG's reference pathway by orthology. The organism may not use every step.
Class: Metabolism > Amino acid metabolism

Reactions:
  Phenylacetic acid => Phenylacetyl-CoA. ATP + Phenylacetic acid + CoA <=> AMP + Diphosphate + Phenylacetyl-CoA (R02539, EC 6.2.1.30). Catalysed by phenylacetate-CoA ligase: AQV86_01900.
  Phenylpyruvate <=> L-Phenylalanine. L-Phenylalanine + 2-Oxoglutarate <=> Phenylpyruvate + L-Glutamate (R00694, EC 2.6.1.1). Catalysed by aspartate aminotransferase: AQV86_01295.
